A KEGG organism pathway
Organism: Geobacter sp. M21 (Prokaryotes > Bacteria > Thermodesulfobacteriota > Geobacter)
Derived from the reference map by orthology, which does not show that the pathway is active here.

Reactions
Cys-Gly => Glycine + L-Cysteine. Cys-Gly + H2O <=> L-Cysteine + Glycine (R00899, EC 3.4.11.1, 3.4.11.2, 3.4.13.-). Catalysed by leucyl aminopeptidase: GM21_1516; aminopeptidase N: GM21_0253; dipeptidase D: GM21_0857.
R-S-Cysteinylglycine => S-Substituted L-cysteine + Glycine. R-S-Cysteinylglycine + H2O <=> S-Substituted L-cysteine + Glycine (R04951, EC 3.4.11.1, 3.4.11.2, 3.4.13.-). Catalysed by leucyl aminopeptidase: GM21_1516; aminopeptidase N: GM21_0253; dipeptidase D: GM21_0857.
NADP+ => NADPH. Isocitrate + NADP+ <=> 2-Oxoglutarate + CO2 + NADPH + H+ (R00267, EC 1.1.1.42). Catalysed by isocitrate dehydrogenase: GM21_1324.

This pathway is Glutathione metabolism - Geobacter sp. M21.
KEGG pathway gem00480
Class: Metabolism > Metabolism of other amino acids
